IMP biosynthesis via salvage pathway in Ancylomarina salipaludis

Class: Purine metabolism. Proteins placed by automatic annotation (unreviewed entries).

Sub-pathway: IMP from hypoxanthine
Step 1 of 1: hypoxanthine phosphoribosyltransferase (EC 2.4.2.8). Genes: hpt (EO244_02575, A0A4Q1JP72)
  GMP + diphosphate = guanine + 5-phospho-alpha-D-ribose 1-diphosphate [RHEA:25424]
  IMP + diphosphate = hypoxanthine + 5-phospho-alpha-D-ribose 1-diphosphate [RHEA:17973]
